# Cell cycle organisation > cytokinesis > preprophase microtubule organization > TON1-TRM-PP2A (TTP) preprophase band formation complex > PP2A-phosphatase regulatory component TON2/FASS

Organism: Brachypodium distachyon
Source: MapMan bin assignment (PLAZA 5.0)

Genes assigned to this bin (1):
- LOC100824191 (probable serine/threonine-protein phosphatase 2A regulatory subunit B'' subunit TON2)

Identifier: 13.4.1.2.5
Parent bin: Cell cycle organisation > cytokinesis > preprophase microtubule organization > TON1-TRM-PP2A (TTP) preprophase band formation complex
